Organism: Candidatus Neptunochlamydia REUL1, genome GCF_963457595.1 (Chlamydiota); 9 of 11 orthologous groups of one pathway present.

- MurA, UDP-N-acetylglucosamine enolpyruvyl transferase (COG0766; EC 2.5.1.7): R2I63_RS06440 (WP_316355955.1, 449 aa)
- MurB, UDP-N-acetylmuramate dehydrogenase (COG0812; 1.3.1.98): R2I63_RS01570 (WP_316358110.1, 290 aa)
- MurC, UDP-N-acetylmuramate-alanine ligase (COG0773; EC 6.3.2.8): R2I63_RS08190 (WP_316356637.1, 435 aa)
- MurD, UDP-N-acetylmuramoylalanine-D-glutamate ligase (COG0771; EC 6.3.2.9): R2I63_RS08170 (WP_316356628.1, 382 aa)
- MurE, UDP-N-acetylmuramyl tripeptide synthase (COG0769; EC 6.3.2.13): R2I63_RS03330 (WP_316358825.1, 468 aa)
- MurF, UDP-N-acetylmuramyl pentapeptide synthase (COG0770; EC 6.3.2.10): R2I63_RS08160 (WP_316356625.1, 423 aa)
- Rfe, UDP-N-acetylmuramyl pentapeptide phosphotransferase/UDP-N-acetylglucosamine-1-phosphate transferase (COG0472; EC 2.7.8.13): R2I63_RS08165 (WP_316356626.1, 395 aa)
- MurG, UDP-N-acetylglucosamine:LPS N-acetylglucosamine transferase (COG0707; EC 2.4.1.227): R2I63_RS08185 (WP_316356635.1, 369 aa)
- DdlA, D-alanine-D-alanine ligase (COG1181; EC 6.3.2.4): R2I63_RS01320 (WP_316358016.1, 805 aa), R2I63_RS01350 (WP_316358028.1, 342 aa)
Not found in this genome: MurI (COG0796), Alr (COG0787)

Pathway or system: Mureine biosynthesis.
